L-valine biosynthesis in Dyadobacter luticola

Class: Amino-acid biosynthesis. Proteins placed by automatic annotation (unreviewed entries).

Sub-pathway: L-valine from pyruvate
Step 1 of 4: acetolactate synthase (EC 2.2.1.6). Genes: ilvN (FEN17_24245, A0A5R9KP17), ilvB (FEN17_24240, A0A5R9KP78)
  2 pyruvate + H(+) = (2S)-2-acetolactate + CO2 [RHEA:25249]
Step 3 of 4: dihydroxy-acid dehydratase (EC 4.2.1.9). Genes: ilvD (FEN17_24235, A0A5R9KNQ4)
  (2R,3R)-2,3-dihydroxy-3-methylpentanoate = (S)-3-methyl-2-oxopentanoate + H2O [RHEA:27694]
  (2R)-2,3-dihydroxy-3-methylbutanoate = 3-methyl-2-oxobutanoate + H2O [RHEA:24809]
Step 4 of 4: branched-chain-amino-acid transaminase (EC 2.6.1.42). Genes: FEN17_26185 (A0A5R9KPQ5)
  L-valine + 2-oxoglutarate = 3-methyl-2-oxobutanoate + L-glutamate [RHEA:24813]
  L-leucine + 2-oxoglutarate = 4-methyl-2-oxopentanoate + L-glutamate [RHEA:18321]
  L-isoleucine + 2-oxoglutarate = (S)-3-methyl-2-oxopentanoate + L-glutamate [RHEA:24801]

Not placed at a step:
Other members. Genes: ilvC (FEN17_24250, A0A5R9KP49)
